KDO(2)-lipid A biosynthesis in Bordetella flabilis

Class: Glycolipid biosynthesis. Proteins placed by automatic annotation (unreviewed entries).

Other members. Genes: acpP (BAU07_18240, A0A193GHP0)
